# Coenzyme metabolism > coenzyme A biosynthesis > dephospho-coenzyme A kinase

Organism: Ceratophyllum demersum
Source: MapMan bin assignment (PLAZA 5.0)

Genes assigned to this bin (1):
- CDE09G0414

Identifier: 7.4.6
Parent bin: Coenzyme metabolism > coenzyme A biosynthesis
